Gut microbiome atlas model msp_0572: Glycine, serine and threonine metabolism
Organism: Lachnospira sp. 2789STDY5834967 / Clostridiales bacterium KLE1615 & 41 12 two minus (metagenomic species pangenome msp_0572)
23 reactions.
The model file names no subsystems; reactions are grouped by the subsystem or pathway that their identifiers have in BiGG, VMH, KEGG or MetaCyc, so a group may be only a fragment of its pathway.

reaction | equation | compartment | EC | gene rule | PMID
rxn00337: ATP:L-aspartate 4-phosphotransferase | ATP + L-Aspartate + H+ <-> ADP + 4-Phospho-L-aspartate | cytosol | 2.7.2.4 | - | -
rxn01643: L-Aspartate-4-semialdehyde:NADP+ oxidoreductase (phosphorylating) | NADP + Phosphate + L-Aspartate4-semialdehyde <-> NADPH + 4-Phospho-L-aspartate | cytosol | 1.2.1.11 | - | -
rxn00420: L-O-Phosphoserine phosphohydrolase | H2O + phosphoserine -> Phosphate + L-Serine + H+ | cytosol | 3.1.3.3 | - | -
rxn00165: L-serine ammonia-lyase | L-Serine -> NH3 + Pyruvate | cytosol | 4.2.1.13, 4.3.1.15, 4.3.1.17, 4.3.1.19 | - | -
rxn00692: 5,10-Methylenetetrahydrofolate:glycine hydroxymethyltransferase | H2O + Glycine + 5-10-Methylenetetrahydrofolate <-> L-Serine + Tetrahydrofolate | cytosol | 2.1.2.1 | - | -
rxn01964: L-Serine hydro-lyase (adding indoleglycerol-phosphate) | L-Serine + Indoleglycerol phosphate -> H2O + L-Tryptophan + Glyceraldehyde3-phosphate | cytosol | 4.2.1.20 | - | -
rxn06044: CDPdiacylglycerol:L-serine 3-O-phosphatidyltransferase | L-Serine + CDP-diacylglycerol -> CMP + H+ + ps_BS | cytosol | 2.7.8.8 | - | -
rxn06600: S-aminomethyldihydrolipoylprotein:(6S)-tetrahydrofolate | Tetrahydrofolate + S-Aminomethyldihydrolipoylprotein <-> NH3 + 5-10-Methylenetetrahydrofolate + Dihydrolipolprotein | cytosol | 2.1.2.10 | - | -
rxn00433: Sarcosine:oxygen oxidoreductase (demethylating) | H2O + O2 + Sarcosine -> H2O2 + Glycine + Formaldehyde | cytosol | 1.5.3.1 | - | -
rxn00541: L-Threonine acetaldehyde-lyase | Glycine + Acetaldehyde -> L-Threonine | cytosol | 4.1.2.5 | - | -
rxn00737: L-threonine ammonia-lyase | L-Threonine -> NH3 + 2-Oxobutyrate | cytosol | 4.3.1.19 | - | -
rxn00742: L-Cystathionine Lysteine-lyase (deaminating) | H2O + Cystathionine <-> NH3 + L-Cysteine + 2-Oxobutyrate | cytosol | 4.4.1.1 | - | -
rxn01011: D-Glycerate:NADP+ 2-oxidoreductase | NADH + H+ + Hydroxypyruvate -> NAD + Glycerate | cytosol | 1.1.1.26, 1.1.1.29, 1.1.1.81 | - | -
rxn01013: D-Glycerate:NADP+ 2-oxidoreductase | NADPH + H+ + Hydroxypyruvate -> NADP + Glycerate | cytosol | 1.1.1.79, 1.1.1.81 | - | -
rxn01300: ATP:L-homoserine O-phosphotransferase | ATP + L-Homoserine -> ADP + O-Phospho-L-homoserine | cytosol | 2.7.1.39 | - | -
rxn01069: O-Phospho-L-homoserine phospho-lyase (adding water) | H2O + O-Phospho-L-homoserine -> Phosphate + H+ + L-Threonine | cytosol | 4.2.3.1, 4.2.99.2 | - | -
rxn04142: L-Allothreonine acetaldehyde-lyase | L-Allothreonine -> Glycine + Acetaldehyde | cytosol | 4.1.2.5 | - | -
rxn10770: choline dehydrogenase | NADH + H+ + Betaine aldehyde -> NAD + Choline | cytosol | 1.1.1.1 | - | -
rxn12191 | NADPH + H+ + Betaine aldehyde -> NADP + Choline | cytosol | 1.1.1.1 | - | -
rxn01101: 3-Phospho-D-glycerate:NAD+ 2-oxidoreductase | NADH + H+ + 3-Phosphonooxypyruvate -> NAD + 3-Phosphoglycerate | cytosol | 1.1.1.95 | - | -
rxn02914: 3-Phosphoserine:2-oxoglutarate aminotransferase | 2-Oxoglutarate + phosphoserine <-> L-Glutamate + 3-Phosphonooxypyruvate | cytosol | 2.6.1.52 | - | -
rxn04786: L-2,4-diaminobutyrate:2-oxoglutarate 4-aminotransferase | L-Glutamate + L-Aspartate4-semialdehyde <-> 2-Oxoglutarate + L-2,4-Diaminobutyrate | cytosol | 2.6.1.76 | - | -
rxn07465: L-2,4-diaminobutanoate carboxy-lyase | H+ + L-2,4-Diaminobutyrate -> CO2 + 1,3-Propanediamine | cytosol | 4.1.1.86 | - | -